Pentose phosphate pathway - Grimontia hollisae
KEGG pathway gho00030
Organism: Grimontia hollisae (Prokaryotes > Bacteria > other Gammaproteobacteria > Grimontia)
Derived from the reference map by orthology, which does not show that the pathway is active here.
Class: Metabolism > Carbohydrate metabolism

The pentose phosphate pathway is a process of glucose turnover that produces NADPH as reducing equivalents and pentoses as essential parts of nucleotides. There are two different phases in the pathway. One is irreversible oxidative phase in which glucose-6P is converted to ribulose-5P by oxidative decarboxylation, and NADPH is generated. The other is reversible non-oxidative phase in which phosphorylated sugars are interconverted to generate xylulose-5P, ribulose-5P, and ribose-5P. Phosphoribosyl pyrophosphate (PRPP) formed from ribose-5P is an activated compound used in the biosynthesis of histidine and purine/pyrimidine nucleotides. This pathway map also shows the Entner-Doudoroff pathway where 6-P-gluconate is dehydrated and then cleaved into pyruvate and glyceraldehyde-3P.

## Pentose phosphate pathway (Pentose phosphate cycle) (module M00004, complete in this genome)
(1) beta-D-Glucose 6-phosphate => D-Glucono-1,5-lactone 6-phosphate. beta-D-Glucose 6-phosphate + NADP+ <=> D-Glucono-1,5-lactone 6-phosphate + NADPH + H+ (R02736, EC 1.1.1.363, 1.1.1.49). Catalysed by glucose-6-phosphate 1-dehydrogenase: AL542_15220. Alternatively: beta-D-Glucose 6-phosphate + NAD+ <=> D-Glucono-1,5-lactone 6-phosphate + NADH + H+ (R10907, EC 1.1.1.363). Catalysed by glucose-6-phosphate 1-dehydrogenase: AL542_15220.
(2) D-Glucono-1,5-lactone 6-phosphate => 6-Phospho-D-gluconate. D-Glucono-1,5-lactone 6-phosphate + H2O <=> 6-Phospho-D-gluconate (R02035, EC 3.1.1.31). Catalysed by 6-phosphogluconolactonase: pgl (AL542_15215).
(3) 6-Phospho-D-gluconate => D-Ribulose 5-phosphate. 6-Phospho-D-gluconate + NADP+ <=> D-Ribulose 5-phosphate + CO2 + NADPH + H+ (R01528, EC 1.1.1.44). Catalysed by 6-phosphogluconate dehydrogenase: AL542_15210. Alternatively: 6-Phospho-D-gluconate + NAD+ <=> D-Ribulose 5-phosphate + CO2 + NADH + H+ (R10221, EC 1.1.1.343). Catalysed by 6-phosphogluconate dehydrogenase: AL542_15210.
(4) D-Ribulose 5-phosphate <=> D-Xylulose 5-phosphate (R01529, EC 5.1.3.1). Catalysed by ribulose-phosphate 3-epimerase: AL542_08355.
(5) From the product of step 3: D-Ribulose 5-phosphate <=> D-Ribose 5-phosphate. D-Ribose 5-phosphate <=> D-Ribulose 5-phosphate (R01056, EC 5.3.1.6). Catalysed by ribose 5-phosphate isomerase A: AL542_06815.
(6) D-Ribose 5-phosphate + D-Xylulose 5-phosphate <=> Sedoheptulose 7-phosphate + D-Glyceraldehyde 3-phosphate. Sedoheptulose 7-phosphate + D-Glyceraldehyde 3-phosphate <=> D-Ribose 5-phosphate + D-Xylulose 5-phosphate (R01641, EC 2.2.1.1). Catalysed by transketolase: tkt (AL542_16835), tkt (AL542_07010), tkt (AL542_01075).
(7) Sedoheptulose 7-phosphate + D-Glyceraldehyde 3-phosphate <=> D-Erythrose 4-phosphate + D-Fructose 6-phosphate (R08575, EC 2.2.1.2). Catalysed by transaldolase: tal (AL542_01080).
(8) D-Erythrose 4-phosphate + D-Xylulose 5-phosphate <=> D-Fructose 6-phosphate + D-Glyceraldehyde 3-phosphate. D-Fructose 6-phosphate + D-Glyceraldehyde 3-phosphate <=> D-Erythrose 4-phosphate + D-Xylulose 5-phosphate (R01067, EC 2.2.1.1). Catalysed by transketolase: tkt.
(9) D-Fructose 6-phosphate <=> alpha-D-Glucose 6-phosphate. alpha-D-Glucose 6-phosphate <=> D-Fructose 6-phosphate (R13199, EC 5.3.1.9). Catalysed by glucose-6-phosphate isomerase: AL542_11295.
(10) alpha-D-Glucose 6-phosphate <=> beta-D-Glucose 6-phosphate (R02739, EC 5.3.1.9). Catalysed by glucose-6-phosphate isomerase: AL542_11295.

## Entner-Doudoroff pathway, glucose-6P => glyceraldehyde-3P + pyruvate (module M00008, complete in this genome)
(1) beta-D-Glucose 6-phosphate => D-Glucono-1,5-lactone 6-phosphate. Reaction R02736 (AL542_15220), as in step 1 of module M00004.
(2) D-Glucono-1,5-lactone 6-phosphate => 6-Phospho-D-gluconate. Reaction R02035 (pgl), as in step 2 of module M00004.
(3) 6-Phospho-D-gluconate => 2-Dehydro-3-deoxy-6-phospho-D-gluconate. 6-Phospho-D-gluconate <=> 2-Dehydro-3-deoxy-6-phospho-D-gluconate + H2O (R02036, EC 4.2.1.12). Catalysed by phosphogluconate dehydratase: AL542_08785.
(4) 2-Dehydro-3-deoxy-6-phospho-D-gluconate <=> D-Glyceraldehyde 3-phosphate + Pyruvate (R05605, EC 4.1.2.14). Catalysed by 2-dehydro-3-deoxyphosphogluconate aldolase / (4S)-4-hydroxy-2-oxoglutarate aldolase: AL542_08800.

## Formaldehyde assimilation, ribulose monophosphate pathway (module M00345, partly present)
(1) D-Ribulose 5-phosphate + Formaldehyde <=> D-arabino-Hex-3-ulose 6-phosphate. Reaction R05338. No gene is listed for this step.
(2) D-arabino-Hex-3-ulose 6-phosphate <=> D-Fructose 6-phosphate. Reaction R05339. No gene is listed for this step.
(3) D-Fructose 6-phosphate => D-Fructose 1,6-bisphosphate. ATP + D-Fructose 6-phosphate <=> ADP + D-Fructose 1,6-bisphosphate (R00756, EC 2.7.1.11). Catalysed by 6-phosphofructokinase 1: pfkA (AL542_08595).
(4) D-Fructose 1,6-bisphosphate <=> D-Glyceraldehyde 3-phosphate. D-Fructose 1,6-bisphosphate <=> Glycerone phosphate + D-Glyceraldehyde 3-phosphate (R01068, EC 4.1.2.13). Catalysed by fructose-bisphosphate aldolase, class II: AL542_16840, AL542_06995.

## Further reactions
  D-Ribose 5-phosphate <=> 5-Phospho-alpha-D-ribose 1-diphosphate. ATP + D-Ribose 5-phosphate <=> AMP + 5-Phospho-alpha-D-ribose 1-diphosphate (R01049, EC 2.7.6.1). Catalysed by ribose-phosphate pyrophosphokinase: AL542_13485.
  D-Fructose 1,6-bisphosphate => D-Fructose 6-phosphate. D-Fructose 1,6-bisphosphate + H2O <=> D-Fructose 6-phosphate + Orthophosphate (R00762, EC 3.1.3.11). Catalysed by fructose-1,6-bisphosphatase II: glpX (AL542_08540); fructose-1,6-bisphosphatase I: AL542_16850, AL542_11575.
  alpha-D-Glucose 6-phosphate <=> beta-D-Fructose 6-phosphate (R02740, EC 5.3.1.9). Catalysed by glucose-6-phosphate isomerase: AL542_11295.
  D-Gluconic acid => 6-Phospho-D-gluconate. ATP + D-Gluconic acid <=> ADP + 6-Phospho-D-gluconate (R01737, EC 2.7.1.12). Catalysed by gluconokinase: idnK (AL542_08790).
  D-Ribose <=> D-Ribose 5-phosphate. ATP + D-Ribose <=> ADP + D-Ribose 5-phosphate (R01051, EC 2.7.1.15). Catalysed by ribokinase: AL542_02360.
  alpha-D-Ribose 1-phosphate <=> D-Ribose 5-phosphate (R01057, EC 5.4.2.2, 5.4.2.7). Catalysed by phosphoglucomutase: AL542_04495; phosphopentomutase: AL542_12735.
  2-Deoxy-D-ribose 1-phosphate <=> 2-Deoxy-D-ribose 5-phosphate (R02749, EC 5.4.2.7). Catalysed by phosphopentomutase: AL542_12735.
  2-Deoxy-D-ribose 5-phosphate <=> D-Glyceraldehyde 3-phosphate. 2-Deoxy-D-ribose 5-phosphate <=> D-Glyceraldehyde 3-phosphate + Acetaldehyde (R01066, EC 4.1.2.4). Catalysed by deoxyribose-phosphate aldolase: AL542_12725.
  Deoxyribose <=> 2-Deoxy-D-ribose 5-phosphate. 2-Deoxy-D-ribose 5-phosphate + ADP <=> Deoxyribose + ATP (R02750, EC 2.7.1.15). Catalysed by ribokinase: AL542_02360.
  D-Ribose 1,5-bisphosphate => 5-Phospho-alpha-D-ribose 1-diphosphate. D-Ribose 1,5-bisphosphate + ATP <=> 5-Phospho-alpha-D-ribose 1-diphosphate + ADP (R06836, EC 2.7.4.23). Catalysed by ribose 1,5-bisphosphokinase: AL542_01235.

## Modules complete in this genome
  Pentose phosphate pathway (Pentose phosphate cycle) (M00004)
  PRPP biosynthesis, ribose-5P => PRPP (M00005)
  Pentose phosphate pathway, oxidative phase, glucose-6P => ribulose-5P (M00006)
  Pentose phosphate pathway, non-oxidative phase, fructose-6P => ribose-5P (M00007)
  Entner-Doudoroff pathway, glucose-6P => glyceraldehyde-3P + pyruvate (M00008)
